Organism: Citrus sinensis
Source: PlantRegMap
Method: promoter scan with the factor's binding motif, no further support

Genes with the motif in their promoter (546):
orange1.1g034703m.g, orange1.1g003241m.g, orange1.1g010458m.g, orange1.1g014492m.g, orange1.1g014813m.g, orange1.1g018775m.g, orange1.1g041323m.g, orange1.1g020041m.g, orange1.1g031697m.g, orange1.1g046684m.g, orange1.1g031783m.g, orange1.1g001617m.g, orange1.1g010343m.g, orange1.1g008308m.g, orange1.1g045010m.g, orange1.1g027531m.g, orange1.1g024241m.g, orange1.1g045967m.g, orange1.1g001465m.g, orange1.1g013181m.g, orange1.1g045342m.g, orange1.1g047450m.g, orange1.1g013197m.g, orange1.1g037385m.g, orange1.1g003025m.g,
orange1.1g048713m.g, orange1.1g041017m.g, orange1.1g035495m.g, orange1.1g036854m.g, orange1.1g011823m.g, orange1.1g035544m.g, orange1.1g013011m.g, orange1.1g048050m.g, orange1.1g029664m.g, orange1.1g047740m.g, orange1.1g029360m.g, orange1.1g013535m.g, orange1.1g032618m.g, orange1.1g007400m.g, orange1.1g033116m.g, orange1.1g042185m.g, orange1.1g048356m.g, orange1.1g034746m.g, orange1.1g008366m.g, orange1.1g014198m.g, orange1.1g004762m.g, orange1.1g002276m.g, orange1.1g000115m.g, orange1.1g017146m.g, orange1.1g029693m.g,
orange1.1g036841m.g, orange1.1g026416m.g, orange1.1g046417m.g, orange1.1g040328m.g, orange1.1g031389m.g, orange1.1g046470m.g, orange1.1g044218m.g, orange1.1g048830m.g, orange1.1g030842m.g, orange1.1g013389m.g, orange1.1g045475m.g, orange1.1g033375m.g, orange1.1g039524m.g, orange1.1g028138m.g, orange1.1g011329m.g, orange1.1g011877m.g, orange1.1g010974m.g, orange1.1g042209m.g, orange1.1g032245m.g, orange1.1g042640m.g, orange1.1g033932m.g, orange1.1g006831m.g, orange1.1g014000m.g, orange1.1g004568m.g, orange1.1g035362m.g,
orange1.1g017778m.g, orange1.1g031883m.g, orange1.1g035497m.g, orange1.1g019165m.g, orange1.1g030668m.g, orange1.1g035457m.g, orange1.1g035982m.g, orange1.1g018218m.g, orange1.1g044450m.g, orange1.1g004115m.g, orange1.1g007588m.g, orange1.1g048209m.g, orange1.1g018944m.g, orange1.1g008110m.g, orange1.1g032234m.g, orange1.1g018517m.g, orange1.1g027074m.g, orange1.1g018142m.g, orange1.1g013320m.g, orange1.1g014800m.g, orange1.1g000878m.g, orange1.1g005243m.g, orange1.1g045955m.g, orange1.1g011107m.g, orange1.1g005032m.g,
orange1.1g046414m.g, orange1.1g028924m.g, orange1.1g012672m.g, orange1.1g019365m.g, orange1.1g019278m.g, orange1.1g047712m.g, orange1.1g038806m.g, orange1.1g009913m.g, orange1.1g011775m.g, orange1.1g026736m.g, orange1.1g034768m.g, orange1.1g017862m.g, orange1.1g017578m.g, orange1.1g017213m.g, orange1.1g039714m.g, orange1.1g035128m.g, orange1.1g007928m.g, orange1.1g044678m.g, orange1.1g042013m.g, orange1.1g045472m.g, orange1.1g041539m.g, orange1.1g029051m.g, orange1.1g032600m.g, orange1.1g012383m.g, orange1.1g014251m.g,
orange1.1g030922m.g, orange1.1g029735m.g, orange1.1g017901m.g, orange1.1g021703m.g, orange1.1g039237m.g, orange1.1g033511m.g, orange1.1g030902m.g, orange1.1g010193m.g, orange1.1g006045m.g, orange1.1g016422m.g, orange1.1g012654m.g, orange1.1g047971m.g, orange1.1g033826m.g, orange1.1g036972m.g, orange1.1g039096m.g, orange1.1g041781m.g, orange1.1g010024m.g, orange1.1g006968m.g, orange1.1g031786m.g, orange1.1g044380m.g, orange1.1g029175m.g, orange1.1g008624m.g, orange1.1g016512m.g, orange1.1g028066m.g, orange1.1g012292m.g,
orange1.1g020230m.g, orange1.1g014795m.g, orange1.1g031759m.g, orange1.1g007159m.g, orange1.1g033239m.g, orange1.1g038087m.g, orange1.1g042280m.g, orange1.1g005003m.g, orange1.1g040360m.g, orange1.1g002068m.g, orange1.1g013717m.g, orange1.1g042999m.g, orange1.1g027771m.g, orange1.1g048103m.g, orange1.1g000179m.g, orange1.1g047637m.g, orange1.1g041285m.g, orange1.1g008178m.g, orange1.1g032633m.g, orange1.1g019193m.g, orange1.1g015439m.g, orange1.1g007956m.g, orange1.1g006141m.g, orange1.1g039882m.g, orange1.1g043597m.g,
orange1.1g041298m.g, orange1.1g012056m.g, orange1.1g042466m.g, orange1.1g030409m.g, orange1.1g041543m.g, orange1.1g037256m.g, orange1.1g006118m.g, orange1.1g026312m.g, orange1.1g047574m.g, orange1.1g048552m.g, orange1.1g011711m.g, orange1.1g030768m.g, orange1.1g040353m.g, orange1.1g042326m.g, orange1.1g034732m.g, orange1.1g031790m.g, orange1.1g022740m.g, orange1.1g025623m.g, orange1.1g045244m.g, orange1.1g029982m.g, orange1.1g022473m.g, orange1.1g035513m.g, orange1.1g015755m.g, orange1.1g017709m.g, orange1.1g035679m.g,
orange1.1g004340m.g, orange1.1g037279m.g, orange1.1g007253m.g, orange1.1g023155m.g, orange1.1g043847m.g, orange1.1g005657m.g, orange1.1g012448m.g, orange1.1g022867m.g, orange1.1g009080m.g, orange1.1g046675m.g, orange1.1g022777m.g, orange1.1g015750m.g, orange1.1g007327m.g, orange1.1g044265m.g, orange1.1g020447m.g, orange1.1g011721m.g, orange1.1g041368m.g, orange1.1g042035m.g, orange1.1g019760m.g, orange1.1g037743m.g, orange1.1g037936m.g, orange1.1g015503m.g, orange1.1g015769m.g, orange1.1g043702m.g, orange1.1g043617m.g,
orange1.1g007776m.g, orange1.1g022009m.g, orange1.1g025287m.g, orange1.1g023074m.g, orange1.1g028123m.g, orange1.1g009229m.g, orange1.1g008482m.g, orange1.1g011494m.g, orange1.1g014829m.g, orange1.1g034519m.g, orange1.1g022600m.g, orange1.1g041545m.g, orange1.1g044679m.g, orange1.1g010716m.g, orange1.1g038743m.g, orange1.1g037894m.g, orange1.1g019445m.g, orange1.1g045040m.g, orange1.1g003153m.g, orange1.1g004067m.g, orange1.1g041609m.g, orange1.1g042896m.g, orange1.1g021436m.g, orange1.1g019546m.g, orange1.1g029068m.g,
orange1.1g031795m.g, orange1.1g014415m.g, orange1.1g009786m.g, orange1.1g008030m.g, orange1.1g024143m.g, orange1.1g007960m.g, orange1.1g004129m.g, orange1.1g003973m.g, orange1.1g037001m.g, orange1.1g008290m.g, orange1.1g001466m.g, orange1.1g043025m.g, orange1.1g041878m.g, orange1.1g021391m.g, orange1.1g044046m.g, orange1.1g013973m.g, orange1.1g024265m.g, orange1.1g011466m.g, orange1.1g046060m.g, orange1.1g017860m.g, orange1.1g003905m.g, orange1.1g015533m.g, orange1.1g002877m.g, orange1.1g045379m.g, orange1.1g002376m.g,
orange1.1g012245m.g, orange1.1g035690m.g, orange1.1g011821m.g, orange1.1g014782m.g, orange1.1g034154m.g, orange1.1g007975m.g, orange1.1g010868m.g, orange1.1g008078m.g, orange1.1g011345m.g, orange1.1g023708m.g, orange1.1g016635m.g, orange1.1g014186m.g, orange1.1g010460m.g, orange1.1g002041m.g, orange1.1g015767m.g, orange1.1g023190m.g, orange1.1g003366m.g, orange1.1g011819m.g, orange1.1g002617m.g, orange1.1g001271m.g, orange1.1g033663m.g, orange1.1g019871m.g, orange1.1g014650m.g, orange1.1g013763m.g, orange1.1g004919m.g,
orange1.1g004453m.g, orange1.1g025719m.g, orange1.1g014493m.g, orange1.1g045897m.g, orange1.1g031898m.g, orange1.1g046521m.g, orange1.1g045063m.g, orange1.1g038180m.g, orange1.1g032080m.g, orange1.1g029378m.g, orange1.1g018223m.g, orange1.1g041992m.g, orange1.1g036497m.g, orange1.1g025155m.g, orange1.1g025092m.g, orange1.1g016536m.g, orange1.1g010500m.g, orange1.1g039881m.g, orange1.1g008191m.g, orange1.1g005064m.g, orange1.1g014860m.g, orange1.1g036477m.g, orange1.1g003663m.g, orange1.1g012004m.g, orange1.1g018992m.g,
orange1.1g047086m.g, orange1.1g004084m.g, orange1.1g013231m.g, orange1.1g000157m.g, orange1.1g011189m.g, orange1.1g032103m.g, orange1.1g033905m.g, orange1.1g015862m.g, orange1.1g011371m.g, orange1.1g039319m.g, orange1.1g001339m.g, orange1.1g044278m.g, orange1.1g006998m.g, orange1.1g007133m.g, orange1.1g011148m.g, orange1.1g017665m.g, orange1.1g031916m.g, orange1.1g003028m.g, orange1.1g045151m.g, orange1.1g013591m.g, orange1.1g029400m.g, orange1.1g011260m.g, orange1.1g015229m.g, orange1.1g038211m.g, orange1.1g010268m.g,
orange1.1g031237m.g, orange1.1g009232m.g, orange1.1g029778m.g, orange1.1g005908m.g, orange1.1g013239m.g, orange1.1g031614m.g, orange1.1g031432m.g, orange1.1g012280m.g, orange1.1g008143m.g, orange1.1g042689m.g, orange1.1g013264m.g, orange1.1g009144m.g, orange1.1g019151m.g, orange1.1g021202m.g, orange1.1g037696m.g, orange1.1g033266m.g, orange1.1g034187m.g, orange1.1g010804m.g, orange1.1g041782m.g, orange1.1g005105m.g, orange1.1g004592m.g, orange1.1g047330m.g, orange1.1g038546m.g, orange1.1g046001m.g, orange1.1g001118m.g,
orange1.1g000241m.g, orange1.1g027529m.g, orange1.1g010062m.g, orange1.1g006541m.g, orange1.1g012298m.g, orange1.1g008295m.g, orange1.1g008637m.g, orange1.1g040581m.g, orange1.1g036308m.g, orange1.1g048053m.g, orange1.1g008047m.g, orange1.1g003567m.g, orange1.1g045493m.g, orange1.1g031981m.g, orange1.1g038621m.g, orange1.1g043016m.g, orange1.1g031460m.g, orange1.1g040459m.g, orange1.1g017256m.g, orange1.1g043501m.g, orange1.1g036635m.g, orange1.1g016457m.g, orange1.1g010748m.g, orange1.1g037662m.g, orange1.1g025548m.g,
orange1.1g030563m.g, orange1.1g025415m.g, orange1.1g042119m.g, orange1.1g035291m.g, orange1.1g032691m.g, orange1.1g047481m.g, orange1.1g028060m.g, orange1.1g001242m.g, orange1.1g017410m.g, orange1.1g028363m.g, orange1.1g044474m.g, orange1.1g000969m.g, orange1.1g001559m.g, orange1.1g032804m.g, orange1.1g035081m.g, orange1.1g048543m.g, orange1.1g007469m.g, orange1.1g004923m.g, orange1.1g004611m.g, orange1.1g016717m.g, orange1.1g011939m.g, orange1.1g022553m.g, orange1.1g011306m.g, orange1.1g036227m.g, orange1.1g027928m.g,
orange1.1g002079m.g, orange1.1g029220m.g, orange1.1g044543m.g, orange1.1g046022m.g, orange1.1g009268m.g, orange1.1g034361m.g, orange1.1g035461m.g, orange1.1g015495m.g, orange1.1g033758m.g, orange1.1g005564m.g, orange1.1g019944m.g, orange1.1g036420m.g, orange1.1g016028m.g, orange1.1g021656m.g, orange1.1g037790m.g, orange1.1g041976m.g, orange1.1g034971m.g, orange1.1g014598m.g, orange1.1g030448m.g, orange1.1g038738m.g, orange1.1g023205m.g, orange1.1g023325m.g, orange1.1g037445m.g, orange1.1g022834m.g, orange1.1g048791m.g,
orange1.1g006621m.g, orange1.1g037121m.g, orange1.1g038048m.g, orange1.1g014368m.g, orange1.1g020273m.g, orange1.1g042091m.g, orange1.1g032156m.g, orange1.1g000824m.g, orange1.1g029885m.g, orange1.1g039242m.g, orange1.1g000278m.g, orange1.1g025410m.g, orange1.1g041994m.g, orange1.1g034737m.g, orange1.1g004349m.g, orange1.1g018341m.g, orange1.1g028369m.g, orange1.1g005209m.g, orange1.1g018791m.g, orange1.1g020964m.g, orange1.1g040619m.g, orange1.1g013291m.g, orange1.1g026469m.g, orange1.1g037901m.g, orange1.1g009123m.g,
orange1.1g024489m.g, orange1.1g013076m.g, orange1.1g035568m.g, orange1.1g029853m.g, orange1.1g022333m.g, orange1.1g031680m.g, orange1.1g041172m.g, orange1.1g021456m.g, orange1.1g015255m.g, orange1.1g012370m.g, orange1.1g038910m.g, orange1.1g010896m.g, orange1.1g026771m.g, orange1.1g018510m.g, orange1.1g024783m.g, orange1.1g023433m.g, orange1.1g007216m.g, orange1.1g009225m.g, orange1.1g035667m.g, orange1.1g019437m.g, orange1.1g006022m.g, orange1.1g040993m.g, orange1.1g048368m.g, orange1.1g014118m.g, orange1.1g045314m.g,
orange1.1g046197m.g, orange1.1g012038m.g, orange1.1g004829m.g, orange1.1g028749m.g, orange1.1g006016m.g, orange1.1g031500m.g, orange1.1g035615m.g, orange1.1g043929m.g, orange1.1g002824m.g, orange1.1g019011m.g, orange1.1g037421m.g, orange1.1g004687m.g, orange1.1g024193m.g, orange1.1g046380m.g, orange1.1g043129m.g, orange1.1g047907m.g, orange1.1g024085m.g, orange1.1g045094m.g, orange1.1g043355m.g, orange1.1g025479m.g, orange1.1g032658m.g, orange1.1g013118m.g, orange1.1g009380m.g, orange1.1g040308m.g, orange1.1g031895m.g,
orange1.1g014216m.g, orange1.1g027680m.g, orange1.1g013165m.g, orange1.1g036779m.g, orange1.1g033540m.g, orange1.1g046709m.g, orange1.1g027908m.g, orange1.1g025540m.g, orange1.1g034342m.g, orange1.1g029408m.g, orange1.1g045016m.g, orange1.1g026212m.g, orange1.1g005031m.g, orange1.1g029496m.g, orange1.1g021099m.g, orange1.1g035597m.g, orange1.1g041100m.g, orange1.1g017634m.g, orange1.1g032230m.g, orange1.1g019345m.g, orange1.1g043938m.g

Regulon: orange1.1g028060m.g targets
